Pathway: Starch and sucrose metabolism - Candidatus Annandia pinicola
KEGG pathway apin00500
Organism: Candidatus Annandia pinicola (Prokaryotes > Bacteria > Enterobacteria > Annandia)
Derived from the reference map by orthology, which does not show that the pathway is active here.
Only part of this genome's gene assignments is listed here.
Class: Metabolism > Carbohydrate metabolism

Reactions:
  D-Glucose => D-Glucose 6-phosphate. ATP + D-Glucose <=> ADP + D-Glucose 6-phosphate (R00299, EC 2.7.1.2). Catalysed by glucokinase: glk (GFK87_00062).
